Pathway: N-Glycan biosynthesis - Bombus fervidus (golden northern bumble bee)
KEGG pathway bfer00510
Organism: Bombus fervidus (golden northern bumble bee)
Derived from the reference map by orthology, which does not show that the pathway is active here.
Only part of this genome's gene assignments is listed here.
Class: Metabolism > Glycan biosynthesis and metabolism

N-glycans or asparagine-linked glycans are major constituents of glycoproteins in eukaryotes. N-glycans are covalently attached to asparagine with the consensus sequence of Asn-X-Ser/Thr by an N-glycosidic bond, GlcNAc b1- Asn. Biosynthesis of N-glycans begins on the cytoplasmic face of the ER membrane with the transferase reaction of UDP-GlcNAc and the lipid-like precursor P-Dol (dolichol phosphate) to generate GlcNAc a1- PP-Dol. After sequential addition of monosaccharides by ALG glycosyltransferases, the N-glycan precursor is attached by the OST (oligosaccharyltransferase) complex to the polypeptide chain that is being synthesized and translocated through the ER membrane. The protein-bound N-glycan precursor is subsequently trimmed, extended, and modified in the ER and Golgi by a complex series of reactions catalyzed by membrane-bound glycosidases and glycosyltransferases. N-glycans thus synthesized are classified into three types: high-mannose type, complex type, and hybrid type. Defects in N-glycan biosynthesis lead to a variety of human diseases known as congenital disorders of glycosylation.

Reactions
- (GlcNAc)2 (Man)1 (PP-Dol)1 => (GlcNAc)2 (Man)2 (PP-Dol)1. GDP-D-mannose + G00003 <=> GDP + G00004 (R05973, EC 2.4.1.132). Catalysed by alpha-1,3/alpha-1,6-mannosyltransferase: Alg2 (139987537).
- (GlcNAc)2 (Man)2 (PP-Dol)1 => (GlcNAc)2 (Man)3 (PP-Dol)1. GDP-D-mannose + G00004 <=> GDP + G00005 (R06238, EC 2.4.1.257). Catalysed by alpha-1,3/alpha-1,6-mannosyltransferase: Alg2.
- (GlcNAc)2 (Man)3 (PP-Dol)1 => (GlcNAc)2 (Man)4 (PP-Dol)1. G00005 + GDP-D-mannose <=> G10526 + GDP (R06127, EC 2.4.1.131). Catalysed by alpha-1,2-mannosyltransferase: Alg11 (139996910).
- (GlcNAc)2 (Man)4 (PP-Dol)1 => (GlcNAc)2 (Man)5 (PP-Dol)1. G10526 + GDP-D-mannose <=> G00006 + GDP (R06128, EC 2.4.1.131). Catalysed by alpha-1,2-mannosyltransferase: Alg11.
- (GlcNAc)2 (Man)6 (PP-Dol)1 => (GlcNAc)2 (Man)7 (PP-Dol)1. Dolichyl phosphate D-mannose + G10595 <=> Dolichyl phosphate + G10596 (R06259, EC 2.4.1.259). Catalysed by alpha-1,2-mannosyltransferase: Alg9 (139987557).
- (GlcNAc)2 (Man)8 (PP-Dol)1 => (GlcNAc)2 (Man)9 (PP-Dol)1. Dolichyl phosphate D-mannose + G10597 <=> Dolichyl phosphate + G00007 (R06261, EC 2.4.1.261). Catalysed by alpha-1,2-mannosyltransferase: Alg9.
- Dolichyl phosphate => Dolichyl beta-D-glucosyl phosphate. UDP-glucose + Dolichyl phosphate <=> UDP + Dolichyl beta-D-glucosyl phosphate (R01005, EC 2.4.1.117). Catalysed by dolichyl-phosphate beta-glucosyltransferase: Wol (139988740).
- (GlcNAc)3 (Man)3 (Asn)1 => (GlcNAc)4 (Man)3 (Asn)1. UDP-N-acetyl-D-glucosamine + G00014 <=> UDP + G00015 (R05985, EC 2.4.1.143). Catalysed by alpha-1,6-mannosyl-glycoprotein beta-1,2-N-acetylglucosaminyltransferase: Mgat2 (139990470).
- (GlcNAc)4 (Man)3 (Asn)1 => (GlcNAc)5 (Man)3 (Asn)1. UDP-N-acetyl-D-glucosamine + G00015 <=> UDP + G00019 (R05986, EC 2.4.1.144). Catalysed by beta-1,4-mannosyl-glycoprotein beta-1,4-N-acetylglucosaminyltransferase: Mgat3 (139989104).
- (GlcNAc)4 (Man)3 (Asn)1 => Core fucose. GDP-L-fucose + G00015 <=> GDP + Core fucose (R05988, EC 2.4.1.68). Catalysed by glycoprotein 6-alpha-L-fucosyltransferase: Fuct6 (139986141).
- (Glc)3 (GlcNAc)2 (Man)9 (PP-Dol)1 + Protein asparagine => Dolichyl diphosphate + (Glc)3 (GlcNAc)2 (Man)9 (Asn)1. Protein asparagine + G00008 <=> Dolichyl diphosphate + G00009 (R05976, EC 2.4.99.18). Catalysed by dolichyl-diphosphooligosaccharide---protein glycosyltransferase: Stt3b (139991968), Stt3a (139993995); dolichyl-diphosphooligosaccharide---protein glycosyltransferase subunit 1 (ribophorin I): LOC139987663 (139987663); dolichyl-diphosphooligosaccharide---protein glycosyltransferase subunit 2 (ribophorin II): Ostdelta (139986091); dolichyl-diphosphooligosaccharide---protein glycosyltransferase subunit DDOST/WBP1: Ost48 (139995336); dolichyl-diphosphooligosaccharide---protein glycosyltransferase subunit MAGT1/TUSC3: Ostgamma (139990136); transmembrane protein 258: Kud (139998207).
- (GlcNAc)2 (Man)5 (Asn)1 => (GlcNAc)3 (Man)5 (Asn)1. UDP-N-acetyl-D-glucosamine + G00012 <=> UDP + G00013 (R05983, EC 2.4.1.101). Catalysed by alpha-1,3-mannosyl-glycoprotein beta-1,2-N-acetylglucosaminyltransferase: Mgat1 (139994887).
- Dolichyl diphosphate => Dolichyl phosphate. Dolichyl diphosphate + H2O <=> Dolichyl phosphate + Orthophosphate (R01004, EC 3.6.1.43). Catalysed by dolichyldiphosphatase: LOC139993351 (139993351).
